Flp/Tad pili in Amphibacillus xylanus NBRC 15112

Genome GCF_000307165.1 (Bacilli); 1 of 12 orthologous groups present.

- TadD, Flp/Tad pilus assembly pilotin TadD, contains TPR repeats (COG5010): AXY_RS06445 (WP_015009987.1, 416 aa)
Not found in this genome: CpaA (COG4960), CpaB (COG3745), CpaC (COG4964), CpaE (COG4963), CpaF (COG4962), Flp (COG3847), RcpB (COG6008), TadB (COG4965), TadC (COG2064), TadE (COG4961), TadF (COG6007)
